Cyanoamino acid metabolism - Ruminiclostridium papyrosolvens
KEGG pathway rpay00460
Organism: Ruminiclostridium papyrosolvens (Prokaryotes > Bacteria > Clostridia > Ruminiclostridium)
The steps and any description are KEGG's general ones. This genome's genes are matched to them by orthology.
Class: Metabolism > Metabolism of other amino acids

Reactions
  L-Aspartate => L-Asparagine. ATP + L-Aspartate + Ammonia <=> AMP + Diphosphate + L-Asparagine (R00483, EC 6.3.1.1). Catalysed by aspartate--ammonia ligase: asnA (P0092_03835).
  Dhurrin => (S)-4-Hydroxymandelonitrile. Dhurrin + H2O <=> (S)-4-Hydroxymandelonitrile + beta-D-Glucose (R10035, EC 3.2.1.21). Catalysed by beta-glucosidase: P0092_01105, P0092_04490, P0092_21510; beta-glucosidase: P0092_02145.
  Glycine <=> L-Serine. 5,10-Methylenetetrahydrofolate + Glycine + H2O <=> Tetrahydrofolate + L-Serine (R00945, EC 2.1.2.1). Catalysed by glycine hydroxymethyltransferase: P0092_11770.
  Prunasin => Mandelonitrile. Prunasin + H2O <=> Mandelonitrile + D-Glucose (R02558, EC 3.2.1.21). Catalysed by beta-glucosidase: P0092_01105, P0092_04490, P0092_21510; beta-glucosidase: P0092_02145.
  Amygdalin => Prunasin. Prunasin + D-Glucose <=> Amygdalin + H2O (R02985, EC 3.2.1.21). Catalysed by beta-glucosidase: P0092_01105, P0092_04490, P0092_21510; beta-glucosidase: P0092_02145.
  Lotaustralin => (2R)-2-Hydroxy-2-methylbutanenitrile. Lotaustralin + H2O <=> (2R)-2-Hydroxy-2-methylbutanenitrile + beta-D-Glucose (R10039, EC 3.2.1.21). Catalysed by beta-glucosidase: P0092_01105, P0092_04490, P0092_21510; beta-glucosidase: P0092_02145.
  Linamarin => Acetone cyanohydrin. Linamarin + H2O <=> Acetone cyanohydrin + beta-D-Glucose (R10040, EC 3.2.1.21). Catalysed by beta-glucosidase: P0092_01105, P0092_04490, P0092_21510; beta-glucosidase: P0092_02145.
